Pathway: Cornified envelope formation - Lichenicola cladoniae
KEGG pathway lck04382
Organism: Lichenicola cladoniae (Prokaryotes > Bacteria > Alphaproteobacteria > Lichenicola)
Genes are placed on KEGG's reference pathway by orthology. The organism may not use every step.
Class: Organismal Systems > Development and regeneration

Genes:
  HN018_18640: aminotransferase class I/II-fold pyridoxal phosphate-dependent enzyme [K00654; EC 2.3.1.50]
  HN018_19875: histidine ammonia-lyase [K01745; EC 4.3.1.3]
